Oxidative Phosphorylation in Thioclava indica DT23 4
Subsystem of EMBL GEMs Thioclava indica DT23 4, a genome-scale metabolic model of Thioclava indica DT23 4. It holds 22 reactions and 26 genes.
The model file names no subsystems; reactions are grouped by the subsystem or pathway that their identifiers have in BiGG, VMH, KEGG or MetaCyc, so a group may be only a fragment of its pathway.

- 2 H+ [cytosol] + 0.5 O2 [cytosol] + Ubiquinol-8 [cytosol] => H2O [cytosol] + Ubiquinone-8 [cytosol] + 2 H+ [extracellular space]. Cytochrome oxidase bd (ubiquinol-8: 2 protons), encoded by WP_038132954.1 and WP_038132955.1.
- 2 H+ [cytosol] + 0.5 O2 [cytosol] + Ubiquinol-8 [cytosol] => H2O [cytosol] + Ubiquinone-8 [cytosol] + 2 H+ [periplasm]. Cytochrome oxidase bd (ubiquinol-8: 2 protons) (periplasm), encoded by (WP_038132404.1 and WP_038132410.1) or (WP_038132954.1 and WP_038132955.1).
- Glycerol 3-phosphate + Ubiquinone-8 => Dihydroxyacetone phosphate + Ubiquinol-8 in the cytosol. Glycerol-3-phosphate dehydrogenase (ubiquinone-8), encoded by WP_038132919.1 or WP_081846933.1.
- Ubiquinone-8 [cytosol] + D-Glucose [periplasm] + H2O [periplasm] => Ubiquinol-8 [cytosol] + D-Gluconate [periplasm] + H+ [periplasm]. Glucose dehydrogenase (ubiquinone-8 as acceptor) (periplasm), encoded by WP_038128757.1.
- L-Lactate + Ubiquinone-8 => Pyruvate + Ubiquinol-8 in the cytosol. L-Lactate dehydrogenase (ubiquinone) (EC 1.1.2.3), encoded by WP_081847334.1.
- H2O + Pyruvate + Ubiquinone-8 => Acetate + CO2 + Ubiquinol-8 in the cytosol. Pyruvate oxidase, encoded by WP_038131325.1.
- H+ + Nicotinamide adenine dinucleotide - reduced + Ubiquinone-8 => Nicotinamide adenine dinucleotide + Ubiquinol-8 in the cytosol. NADH dehydrogenase (ubiquinone-8 ), encoded by WP_038129190.1.
- H+ + Nicotinamide adenine dinucleotide phosphate - reduced + Ubiquinone-8 => Nicotinamide adenine dinucleotide phosphate + Ubiquinol-8 in the cytosol. NADPH Quinone Reductase (Ubiquinone-8), encoded by WP_038127803.1.
- Nicotinamide adenine dinucleotide + Nicotinamide adenine dinucleotide phosphate - reduced => Nicotinamide adenine dinucleotide - reduced + Nicotinamide adenine dinucleotide phosphate in the cytosol. NAD transhydrogenase (EC 1.6.1.3), encoded by WP_038127286.1 and WP_038127287.1.
- 2 H+ [cytosol] + Nitrate [cytosol] + Ubiquinol-8 [cytosol] => H2O [cytosol] + Nitrite [cytosol] + Ubiquinone-8 [cytosol] + 2 H+ [periplasm]. Nitrate reductase (Ubiquinol-8) (periplasm), encoded by WP_038132048.1 and WP_038132050.1 and WP_038132052.1 and WP_038132053.1.
- H+ + Nicotinamide adenine dinucleotide phosphate - reduced + Ubiquinone => Nicotinamide adenine dinucleotide phosphate + Ubiquinol in the cytosol. QRr, encoded by WP_038133004.1.
- Nicotinamide adenine dinucleotide - reduced [cytosol] + Nicotinamide adenine dinucleotide phosphate [cytosol] + 2 H+ [extracellular space] => 2 H+ [cytosol] + Nicotinamide adenine dinucleotide [cytosol] + Nicotinamide adenine dinucleotide phosphate - reduced [cytosol]. NAD(P) transhydrogenase (EC 1.6.1.1), encoded by WP_038127286.1 and WP_038127287.1.
- Nicotinamide adenine dinucleotide - reduced [cytosol] + Nicotinamide adenine dinucleotide phosphate [cytosol] + 2 H+ [periplasm] => 2 H+ [cytosol] + Nicotinamide adenine dinucleotide [cytosol] + Nicotinamide adenine dinucleotide phosphate - reduced [cytosol]. NAD(P) transhydrogenase (periplasm) (EC 1.6.1.1), encoded by WP_038127286.1 and WP_038127287.1.
- H+ + Nicotinamide adenine dinucleotide phosphate - reduced + Oxidized thioredoxin => Nicotinamide adenine dinucleotide phosphate + Reduced thioredoxin in the cytosol. Thioredoxin reductase (NADPH) (EC 1.8.1.9), encoded by WP_038127651.1 or WP_038129500.1 or WP_038131148.1 or (WP_038127651.1 and WP_038127961.1) or (WP_038127651.1 and WP_038129500.1).
- 2 H+ [cytosol] + 2 Ferricytochrome c [cytosol] + Ubiquinol [cytosol] => 2 H+ [extracellular space] + 2 Ferrocytochrome c C42H53FeN8O6S2 [cytosol] + Ubiquinone [cytosol]. CYO1a, no gene assigned.
- 0.5 O2 + 2 Ferrocytochrome c C42H53FeN8O6S2 => H2O + 2 Ferricytochrome c in the cytosol. CYO1b, encoded by WP_038130752.1 and WP_038132706.1 and WP_038132707.1 and WP_081847232.1.
- 2 H+ [cytosol] + Menaquinol 8 [cytosol] + 0.5 O2 [cytosol] => H2O [cytosol] + Menaquinone 8 [cytosol] + 2 H+ [periplasm]. Cytochrome oxidase bd (menaquinol-8: 2 protons) (periplasm), encoded by WP_038132954.1 and WP_038132955.1.
- Glycerol 3-phosphate + Menaquinone 8 => Dihydroxyacetone phosphate + Menaquinol 8 in the cytosol. Glycerol-3-phosphate dehydrogenase (menaquinone-8), encoded by WP_081846933.1.
- 2 H+ [cytosol] + Menaquinol 8 [cytosol] + Nitrate [cytosol] => H2O [cytosol] + Menaquinone 8 [cytosol] + Nitrite [cytosol] + 2 H+ [periplasm]. Nitrate reductase (Menaquinol-8) (periplasm), encoded by WP_038132048.1 and WP_038132050.1 and WP_038132052.1 and WP_038132053.1.
- L-Lactate + Menaquinone 8 => Menaquinol 8 + Pyruvate in the cytosol. L-Lactate dehydrogenase (menaquinone) (EC 1.1.2.3), encoded by WP_081847334.1.
- 2-Demethylmenaquinone 8 + Glycerol 3-phosphate => 2-Demethylmenaquinol 8 + Dihydroxyacetone phosphate in the cytosol. Glycerol-3-phosphate dehydrogenase (demethylmenaquinone-8) (EC 1.1.99.5), encoded by WP_081846933.1.
- 2-Demethylmenaquinol 8 [cytosol] + 2 H+ [periplasm] + Thiosulfate [periplasm] => 2-Demethylmenaquinone 8 [cytosol] + 2 H+ [cytosol] + Hydrogen sulfide [periplasm] + Sulfite [periplasm]. Thiosulfate Dehydrogenase Demethylmenaquinol 8  periplasm, no gene assigned.

Genes: WP_038130752.1, WP_038132706.1, WP_038132707.1, WP_081847232.1, WP_038132954.1, WP_038132955.1, WP_038132404.1, WP_038132410.1, WP_038132919.1, WP_081846933.1, WP_038128757.1, WP_081847334.1, WP_038129190.1, WP_038127803.1, WP_038127286.1, WP_038127287.1, WP_038132048.1, WP_038132050.1, WP_038132052.1, WP_038132053.1, WP_038131325.1, WP_038133004.1, WP_038127651.1, WP_038129500.1, WP_038131148.1, WP_038127961.1